# External stimuli response > carbon dioxide > sensing and signalling > signal transducer kinase (CBC)

Organism: Lupinus albus
Source: MapMan bin assignment (PLAZA 5.0)

Genes assigned to this bin (3):
- Lalb_Chr06g0176051
- Lalb_Chr07g0182681
- Lalb_Chr12g0201541

Identifier: 26.2.1.4
Parent bin: External stimuli response > carbon dioxide > sensing and signalling
